# Aminoacyl-tRNA biosynthesis - Limosilactobacillus gastricus
KEGG pathway lgas00970
Organism: Limosilactobacillus gastricus (Prokaryotes > Bacteria > Bacilli > Limosilactobacillus)
Derived from the reference map by orthology, which does not show that the pathway is active here.
Class: Genetic Information Processing > Translation

[Reactions]
  L-Tyrosine => L-Tyrosyl-tRNA(Tyr). ATP + L-Tyrosine + tRNA(Tyr) <=> AMP + Diphosphate + L-Tyrosyl-tRNA(Tyr) (R02918, EC 6.1.1.1). Catalysed by tyrosyl-tRNA synthetase: LG045_00420.
  L-Alanine => L-Alanyl-tRNA. ATP + L-Alanine + tRNA(Ala) <=> AMP + Diphosphate + L-Alanyl-tRNA (R03038, EC 6.1.1.7). Catalysed by alanyl-tRNA synthetase: alaS (LG045_06895).
  L-Arginine => L-Arginyl-tRNA(Arg). ATP + L-Arginine + tRNA(Arg) <=> AMP + Diphosphate + L-Arginyl-tRNA(Arg) (R03646, EC 6.1.1.19). Catalysed by arginyl-tRNA synthetase: LG045_00300.
  L-Asparagine => L-Asparaginyl-tRNA(Asn). ATP + L-Asparagine + tRNA(Asn) <=> AMP + Diphosphate + L-Asparaginyl-tRNA(Asn) (R03648, EC 6.1.1.22). Catalysed by asparaginyl-tRNA synthetase: asnS (LG045_03210).
  L-Asparaginyl-tRNA(Asn) => L-Aspartyl-tRNA(Asn). L-Asparaginyl-tRNA(Asn) + L-Glutamate + Orthophosphate + ADP <=> L-Aspartyl-tRNA(Asn) + L-Glutamine + ATP + H2O (R04212, EC 6.3.5.6). Catalysed by aspartyl-tRNA(Asn)/glutamyl-tRNA(Gln) amidotransferase subunit A: gatA (LG045_02280); aspartyl-tRNA(Asn)/glutamyl-tRNA(Gln) amidotransferase subunit B: gatB (LG045_02285); aspartyl-tRNA(Asn)/glutamyl-tRNA(Gln) amidotransferase subunit C: gatC (LG045_02275).
  L-Cysteine => L-Cysteinyl-tRNA(Cys). ATP + L-Cysteine + tRNA(Cys) <=> AMP + Diphosphate + L-Cysteinyl-tRNA(Cys) (R03650, EC 6.1.1.16). Catalysed by cysteinyl-tRNA synthetase: LG045_07630.
  L-Glutamate => L-Glutamyl-tRNA(Gln). ATP + L-Glutamate + tRNA(Gln) <=> AMP + Diphosphate + L-Glutamyl-tRNA(Gln) (R03651, EC 6.1.1.24). Catalysed by nondiscriminating glutamyl-tRNA synthetase: LG045_07640.
  Glutaminyl-tRNA => L-Glutamyl-tRNA(Gln). Glutaminyl-tRNA + L-Glutamate + Orthophosphate + ADP <=> L-Glutamyl-tRNA(Gln) + L-Glutamine + ATP + H2O (R03905, EC 6.3.5.7). Catalysed by aspartyl-tRNA(Asn)/glutamyl-tRNA(Gln) amidotransferase subunit A: gatA; aspartyl-tRNA(Asn)/glutamyl-tRNA(Gln) amidotransferase subunit B: gatB; aspartyl-tRNA(Asn)/glutamyl-tRNA(Gln) amidotransferase subunit C: gatC.
  Glycine => Glycyl-tRNA(Gly). ATP + Glycine + tRNA(Gly) <=> AMP + Diphosphate + Glycyl-tRNA(Gly) (R03654, EC 6.1.1.14). Catalysed by glycyl-tRNA synthetase alpha chain: glyQ (LG045_04855); glycyl-tRNA synthetase beta chain: LG045_04850.
  L-Histidine => L-Histidyl-tRNA(His). ATP + L-Histidine + tRNA(His) <=> AMP + Diphosphate + L-Histidyl-tRNA(His) (R03655, EC 6.1.1.21). Catalysed by histidyl-tRNA synthetase: LG045_08985.
  L-Isoleucine => L-Isoleucyl-tRNA(Ile). ATP + L-Isoleucine + tRNA(Ile) <=> AMP + Diphosphate + L-Isoleucyl-tRNA(Ile) (R03656, EC 6.1.1.5). Catalysed by isoleucyl-tRNA synthetase: ileS (LG045_06595).
  L-Leucine => L-Leucyl-tRNA. ATP + L-Leucine + tRNA(Leu) <=> AMP + Diphosphate + L-Leucyl-tRNA (R03657, EC 6.1.1.4). Catalysed by leucyl-tRNA synthetase: LG045_06130.
  L-Lysine => L-Lysyl-tRNA. ATP + L-Lysine + tRNA(Lys) <=> AMP + Diphosphate + L-Lysyl-tRNA (R03658, EC 6.1.1.6). Catalysed by lysyl-tRNA synthetase, class II: lysS (LG045_07835).
  L-Methionine => L-Methionyl-tRNA. ATP + L-Methionine + tRNA(Met) <=> AMP + Diphosphate + L-Methionyl-tRNA (R03659, EC 6.1.1.10). Catalysed by methionyl-tRNA synthetase: metG (LG045_01170).
  L-Methionyl-tRNA + 10-Formyltetrahydrofolate <=> Tetrahydrofolate + N-Formylmethionyl-tRNA (R03940, EC 2.1.2.9). Catalysed by methionyl-tRNA formyltransferase: LG045_05570, LG045_09495.
  L-Phenylalanine => L-Phenylalanyl-tRNA(Phe). ATP + L-Phenylalanine + tRNA(Phe) <=> AMP + Diphosphate + L-Phenylalanyl-tRNA(Phe) (R03660, EC 6.1.1.20). Catalysed by phenylalanyl-tRNA synthetase alpha chain: pheS (LG045_05810); phenylalanyl-tRNA synthetase beta chain: LG045_05805.
  L-Proline => L-Prolyl-tRNA(Pro). ATP + L-Proline + tRNA(Pro) <=> AMP + Diphosphate + L-Prolyl-tRNA(Pro) (R03661, EC 6.1.1.15). Catalysed by prolyl-tRNA synthetase: LG045_03595.
  L-Serine => L-Seryl-tRNA(Ser). ATP + L-Serine + tRNA(Ser) <=> AMP + Diphosphate + L-Seryl-tRNA(Ser) (R03662, EC 6.1.1.11). Catalysed by seryl-tRNA synthetase: serS (LG045_00380).
  L-Threonine => L-Threonyl-tRNA(Thr). ATP + L-Threonine + tRNA(Thr) <=> AMP + Diphosphate + L-Threonyl-tRNA(Thr) (R03663, EC 6.1.1.3). Catalysed by threonyl-tRNA synthetase: thrS (LG045_09250).
  L-Tryptophan => L-Tryptophanyl-tRNA(Trp). ATP + L-Tryptophan + tRNA(Trp) <=> AMP + Diphosphate + L-Tryptophanyl-tRNA(Trp) (R03664, EC 6.1.1.2). Catalysed by tryptophanyl-tRNA synthetase: trpS (LG045_00415).
  L-Valine => L-Valyl-tRNA(Val). ATP + L-Valine + tRNA(Val) <=> AMP + Diphosphate + L-Valyl-tRNA(Val) (R03665, EC 6.1.1.9). Catalysed by valyl-tRNA synthetase: LG045_07015.
  L-Aspartate => L-Aspartyl-tRNA(Asp). tRNA(Asp) + L-Aspartate + ATP <=> L-Aspartyl-tRNA(Asp) + Diphosphate + AMP (R05577, EC 6.1.1.12). Catalysed by aspartyl-tRNA synthetase: aspS (LG045_04905).
  L-Glutamate => L-Glutamyl-tRNA(Glu). tRNA(Glu) + L-Glutamate + ATP <=> L-Glutamyl-tRNA(Glu) + Diphosphate + AMP (R05578, EC 6.1.1.24). Catalysed by nondiscriminating glutamyl-tRNA synthetase: LG045_07640.
  L-Serine => L-Seryl-tRNA(Sec). ATP + L-Serine + tRNA(Sec) <=> AMP + Diphosphate + L-Seryl-tRNA(Sec) (R08218, EC 6.1.1.11). Catalysed by seryl-tRNA synthetase: serS.

[Other genes on the map]
  LG045_03055: tRNA-Ala [K14218]
  LG045_07820: tRNA-Ala [K14218]
  LG045_01620: tRNA-Arg [K14219]
  LG045_02615: tRNA-Arg [K14219]
  LG045_06805: tRNA-Arg [K14219]
  LG045_07310: tRNA-Arg [K14219]
  LG045_07805: tRNA-Asn [K14220]
  LG045_06740: tRNA-Asp [K14221]
  LG045_06775: tRNA-Asp [K14221]
  LG045_03100: tRNA-Cys [K14222]
  LG045_07780: tRNA-Gln [K14223]
  LG045_07265: tRNA-Gln [K14223]
  LG045_03075: tRNA-Glu [K14224]
  LG045_06750: tRNA-Glu [K14224]
  LG045_01965: tRNA-Glu [K14224]
  LG045_06765: tRNA-Gly [K14225]
  LG045_06815: tRNA-Gly [K14225]
  LG045_07315: tRNA-Gly [K14225]
  LG045_06060: tRNA-Gly [K14225]
  LG045_03095: tRNA-His [K14226]
  LG045_03050: tRNA-Ile [K14227]
  LG045_06760: tRNA-Ile [K14227]
  LG045_07825: tRNA-Ile [K14227]
  LG045_06810: tRNA-Leu [K14228]
  LG045_01625: tRNA-Leu [K14228]
  LG045_07330: tRNA-Leu [K14228]
  LG045_07740: tRNA-Leu [K14228]
  LG045_03105: tRNA-Leu [K14228]
  LG045_06825: tRNA-Lys [K14229]
  LG045_00065: tRNA-Lys [K14229]
  LG045_06745: tRNA-Met [K14230]
  LG045_06780: tRNA-Met [K14230]
  LG045_06790: tRNA-Ile [K14230]
  LG045_06795: tRNA-Met [K14230]
  LG045_03085: tRNA-Phe [K14231]
  LG045_06770: tRNA-Phe [K14231]
  LG045_07285: tRNA-Pro [K14232]
  LG045_06800: tRNA-Pro [K14232]
  LG045_06785: tRNA-Ser [K14233]
  LG045_03070: tRNA-Ser [K14233]
  LG045_06755: tRNA-Ser [K14233]
  LG045_06305: tRNA-Ser [K14233]
  LG045_01025: tRNA-Thr [K14234]
  LG045_07800: tRNA-Thr [K14234]
  LG045_00765: tRNA-Thr [K14234]
  LG045_06820: tRNA-Thr [K14234]
  LG045_03090: tRNA-Trp [K14235]
  LG045_07785: tRNA-Tyr [K14236]
  LG045_03080: tRNA-Val [K14237]
  LG045_06830: tRNA-Val [K14237]
  LG045_07335: tRNA-Val [K14237]
